Protoporphyrin-IX biosynthesis in Propionispora vibrioides

Class: Porphyrin-containing compound metabolism. Proteins placed by automatic annotation (unreviewed entries).

Sub-pathway: 5-aminolevulinate from L-glutamyl-tRNA(Glu)
Step 1 of 2: glutamyl-tRNA reductase (EC 1.2.1.70). Genes: hemA (SAMN04490178_11152, A0A1H8VF47)
  (S)-4-amino-5-oxopentanoate + tRNA(Glu) + NADP(+) = L-glutamyl-tRNA(Glu) + NADPH + H(+) [RHEA:12344]
Step 2 of 2: glutamate-1-semialdehyde 2,1-aminomutase (EC 5.4.3.8). Genes: hemL (SAMN04490178_11148, A0A1H8VEQ5)
  (S)-4-amino-5-oxopentanoate = 5-aminolevulinate [RHEA:14265]

Sub-pathway: coproporphyrinogen-III from 5-aminolevulinate
Step 1 of 4: porphobilinogen synthase (EC 4.2.1.24). Genes: SAMN04490178_11149 (A0A1H8VEZ8)
  2 5-aminolevulinate = porphobilinogen + 2 H2O + H(+) [RHEA:24064]
